One subsystem of AGORA2 Helicobacter canis NCTC 12740, a genome-scale metabolic model of Helicobacter canis NCTC 12740, version 2.01: 20 reactions and 11 genes.
Reactions are grouped by the subsystem they have in other AGORA2 strains.

- chorismate + L-glutamine => 4-amino-4-deoxychorismate + L-glutamate in the cytoplasm. 4-amino-4-deoxychorismate synthase (EC 2.6.1.85), encoded by HMPREF2087_RS02330. MetaNetX MNXR30623.
- 4-amino-4-deoxychorismate => 4-Aminobenzoate + H+ + Pyruvate in the cytoplasm. 4-aminobenzoate synthase (EC 4.1.3.38), encoded by HMPREF2087_RS02330. MetaNetX MNXR467.
- 2-Amino-4-hydroxy-6-hydroxymethyl-7,8-dihydropteridine + 4-Aminobenzoate => Dihydropteroate + H2O in the cytoplasm. dihydropteroate synthase (EC 2.5.1.15), encoded by HMPREF2087_RS04470 or HMPREF2087_RS09865. MetaNetX MNXR1587.
- ATP + Dihydropteroate + L-glutamate => ADP + 7,8-Dihydrofolate + H+ + phosphate in the cytoplasm. dihydrofolate synthase (EC 6.3.2.12), encoded by HMPREF2087_RS02220 and HMPREF2087_RS02220. MetaNetX MNXR32670.
- 7,8-Dihydrofolate + NADP+ <=> Folate + NADPH in the cytoplasm. dihydrofolate reductase (EC 1.5.1.3), encoded by HMPREF2087_RS04470. MetaNetX MNXR2269.
- 7,8-Dihydrofolate + H+ + NADPH <=> NADP+ + 5,6,7,8-Tetrahydrofolate in the cytoplasm. Dihydrofolate Reductase (EC 1.5.1.3), encoded by HMPREF2087_RS04470. Rhea 15012; KEGG R00939; MetaNetX MNXR97401.
- ATP + L-glutamate + 5,6,7,8-Tetrahydrofolate => ADP + H+ + phosphate + Tetrahydrofolyl-[Glu](2) in the cytoplasm. TetrahydrofolateL-glutamate gamma-ligase (ADP-forming) (EC 6.3.2.17), encoded by HMPREF2087_RS02220. MetaNetX MNXR82872.
- N2-Formyl-N1-(5-phospho-D-ribosyl)glycinamide + 2 H+ + 5,6,7,8-Tetrahydrofolate <=> N1-(5-Phospho-D-ribosyl)glycinamide + H2O + 5,10-Methenyltetrahydrofolate in the cytoplasm. rxn03005, encoded by HMPREF2087_RS08735.
- 5-formyltetrahydrofolate(2-) + H+ <=> H2O + 5,10-Methenyltetrahydrofolate in the cytoplasm. aminomethyltransferase, encoded by HMPREF2087_RS02765. MetaNetX MNXR2272.
- H2O + 5,10-Methenyltetrahydrofolate <=> 10-Formyltetrahydrofolate + H+ in the cytoplasm. Methenyltetrahydrofolate Cyclohydrolase (EC 3.5.4.9), encoded by HMPREF2087_RS00060. Rhea 23703; KEGG R01655; MetaNetX MNXR101748.
- 10-Formyltetrahydrofolate + ATP + 4 L-glutamate => 10-formyltetrahydrofolate-[Glu](5) + ADP + 3 H2O + H+ + phosphate in the cytoplasm. Folylpolyglutamate Synthetase (10Fthf) (EC 6.3.2.17), encoded by HMPREF2087_RS02220 and HMPREF2087_RS02220. MetaNetX MNXR81305.
- 10-Formyltetrahydrofolate + H2O => Formate + H+ + 5,6,7,8-Tetrahydrofolate in the cytoplasm. formyltetrahydrofolate deformylase (EC 3.5.1.10), encoded by HMPREF2087_RS08765. MetaNetX MNXR2317.
- 5,10-Methylenetetrahydrofolate + NADP+ <=> 5,10-Methenyltetrahydrofolate + NADPH in the cytoplasm. Methylenetetrahydrofolate Dehydrogenase (NADP) (EC 1.5.1.5), encoded by HMPREF2087_RS00060. Rhea 22815; KEGG R01220; MetaNetX MNXR101749.
- 2-Amino-4-hydroxy-6-hydroxymethyl-7,8-dihydropteridine diphosphate + 4-Aminobenzoate => Dihydropteroate + Diphosphate in the cytoplasm. dihydropteroate synthase (EC 2.5.1.15), encoded by HMPREF2087_RS04470 or HMPREF2087_RS09865. MetaNetX MNXR69004.
- 2-Amino-4-hydroxy-6-hydroxymethyl-7,8-dihydropteridine + ATP => 2-Amino-4-hydroxy-6-hydroxymethyl-7,8-dihydropteridine diphosphate + AMP + H+ in the cytoplasm. 2-amino-4-hydroxy-6-hydroxymethyldihydropteridine diphosphokinase (EC 2.7.6.3), encoded by HMPREF2087_RS09865. MetaNetX MNXR55638.
- 5-Methyltetrahydrofolate + NADP+ <=> 2 H+ + 5,10-Methylenetetrahydrofolate + NADPH in the cytoplasm. methylenetetrahydrofolate reductase NADPH2 (EC 1.5.1.20), encoded by HMPREF2087_RS09175. MetaNetX MNXR3645.
- GTP + H2O => Formamidopyrimidine nucleoside triphosphate in the cytoplasm. GTP 7, 8-8, 9-Dihydrolase (EC 3.5.4.16), encoded by HMPREF2087_RS02155. MetaNetX MNXR2834.
- Formamidopyrimidine nucleoside triphosphate + H2O => 2,5-Diaminopyrimidine nucleoside triphosphate + Formate + H+ in the cytoplasm. Formamidopyrimidine Nucleoside Triphosphate 7, 8-8, 9-Dihydrolase (EC 3.5.4.16), encoded by HMPREF2087_RS02155. MetaNetX MNXR85297.
- 2,5-Diaminopyrimidine nucleoside triphosphate => 2,5-Diamino-6-(5-triphosphoryl-3,4-trihydroxy-2-oxopentyl)- amino-4-oxopyrimidine in the cytoplasm. GTP 7, 8-8, 9-Dihydrolase (EC 3.5.4.16), encoded by HMPREF2087_RS02155. MetaNetX MNXR74388.
- 7,8-dihydroneopterin 3-triphosphate(4-) + H2O => 2,5-Diamino-6-(5-triphosphoryl-3,4-trihydroxy-2-oxopentyl)- amino-4-oxopyrimidine in the cytoplasm. 2-Amino-4-Hydroxy-6- (Erythro-1, 2, 3-Trihydroxypropyl) Dihydropteridine Triphosphate 7, 8-8, 9-Dihydrolase (EC 3.5.4.16), encoded by HMPREF2087_RS02155 or HMPREF2087_RS00885. MetaNetX MNXR74304.

Subsystem: Folate metabolism